Organism: Heliornis fulica. Proteins placed by automatic annotation (unreviewed entries).

Member: protein xylosyltransferase (EC 2.4.2.26). Genes: Xylt2 (HELFUL_R06347, A0A7L2B746), Xylt1 (HELFUL_R08670, A0A7L2BED8)
  L-seryl-[protein] + UDP-alpha-D-xylose = 3-O-(beta-D-xylosyl)-L-seryl-[protein] + UDP + H(+) [RHEA:50192]

Pathway: chondroitin sulfate biosynthesis (glycan metabolism) in Heliornis fulica.
